Type VI secretion system in Rhodothermaceae bacterium RA

Genome GCA_001518995.2 (Other_Bacteria); 14 of 25 orthologous groups present.

- TssA, Type VI secretion system cap component TssA/VasJ/EvfE, contains ImpA_N domain (COG3515): AWN76_001440 (ARA91957.1, 543 aa)
- TssB, Type VI secretion system sheath component TssB/VipA/Hcp2 (COG3516): AWN76_001445 (ARA91958.1, 172 aa), AWN76_001535 (ARA91975.1, 635 aa)
- TssC, Type VI secretion system sheath component TssC/VipB (COG3517): AWN76_001450 (ARA91959.1, 509 aa), AWN76_001535 (ARA91975.1, 635 aa)
- TssD, Type VI secretion system tube protein TssD/Hcp (COG3157): AWN76_001455 (ARA91960.1, 156 aa)
- TssE, Type VI secretion system baseplate component TssE (COG3518): AWN76_001460 (ARA91961.1, 139 aa)
- TssF, Type VI secretion system baseplate component TssF/VasA (COG3519): AWN76_001465 (ARA91962.1, 591 aa)
- TssG, Type VI secretion system baseplate component TssG (COG3520): AWN76_001470 (ARA91963.1, 350 aa)
- TssI, Type VI secretion system spike component VgrG/TssI (COG3501): AWN76_001480 (ARA91965.1, 722 aa), AWN76_014650 (ARA94270.1, 239 aa)
- TssJ, Type VI secretion system outer membrane lipoprotein TssJ/VasD/EvfM/SciN (COG3521): AWN76_001410 (ARA91952.1, 202 aa)
- TssK, Type VI secretion system baseplate component TssK/ImpJ/VasE (COG3522): AWN76_001415 (ARA91953.1, 311 aa), AWN76_001420 (ARA94981.1, 160 aa)
- TssL, Type VI secretion system membrane component TssL/VasF/DotU (COG3455): AWN76_001425 (ARA91954.1, 245 aa)
- TssM, Type VI secretion system membrane component TssM/ImcF/VasK (COG3523): AWN76_001430 (ARA91955.1, 1171 aa)
- Fha1, Type VI secretion system component, contains N-terminal FHA domain (COG3456): AWN76_001405 (ARA91951.1, 433 aa)
- TagF, Type VI secretion system regulator TagF/ImpM/SciT (COG3913): AWN76_001435 (ARA91956.1, 333 aa)
Not found in this genome: TssN (COG6047), TssO (COG6048), PAAR (COG4104), TagJ (COG4455), TagO (COG6040), Tai4 (COG6045), Tsi6 (COG6042), Tsi6 (COG6043), TsiV (COG6046), Tae4 (COG6044), VasL (COG6041)
